Chorismate biosynthesis in Fusobacterium animalis 11_3_2

Class: Metabolic intermediate biosynthesis. Proteins placed by automatic annotation (unreviewed entries).

Sub-pathway: chorismate from D-erythrose 4-phosphate and phosphoenolpyruvate
Step 3 of 7: 3-dehydroquinate dehydratase (EC 4.2.1.10). Genes: aroQ (HMPREF0401_02486, F7L3R3)
  3-dehydroquinate = 3-dehydroshikimate + H2O [RHEA:21096]
Step 4 of 7: shikimate dehydrogenase (NADP(+)) (EC 1.1.1.25). Genes: aroE (HMPREF0401_02485, F7L3R2)
  shikimate + NADP(+) = 3-dehydroshikimate + NADPH + H(+) [RHEA:17737]
Step 5 of 7: shikimate kinase (EC 2.7.1.71). Genes: aroK (HMPREF0401_00184, F7KX63)
  shikimate + ATP = 3-phosphoshikimate + ADP + H(+) [RHEA:13121]
Step 6 of 7: 3-phosphoshikimate 1-carboxyvinyltransferase (EC 2.5.1.19). Genes: aroA (HMPREF0401_00595, F7KYC4)
  3-phosphoshikimate + phosphoenolpyruvate = 5-O-(1-carboxyvinyl)-3-phosphoshikimate + phosphate [RHEA:21256]
Step 7 of 7: chorismate synthase (EC 4.2.3.5). Genes: aroC (HMPREF0401_00596, F7KYC5)
  5-O-(1-carboxyvinyl)-3-phosphoshikimate = chorismate + phosphate [RHEA:21020]
